# DNAJB13
Organism: Homo sapiens
Evidence: text mining, prediction, high-throughput screens or automatic expansion of pathway diagrams; not curated as such by hand
Identifier: P59910
Protein name: DnaJ homolog subfamily B member 13

Text-mined or predicted regulation:
- Transcription factors without a cited paper, each regulates transcription of DNAJB13: CEBPA, CTCF, EGR1, GATA3 [PAZAR, DoRothEA confidence D]; SNAPC4 [ReMap, DoRothEA confidence D]

Intercellular roles and location: intracellular